RNA processing > RNA modification > histidine-tRNA maturation
Hordeum vulgare, MapMan bin assignment (PLAZA 5.0)

Identifier: 16.5.10
Parent bin: RNA processing > RNA modification
Child terms with annotated genes: RNA processing > RNA modification > histidine-tRNA maturation > histidine-tRNA guanylyltransferase (ICA) (2)

RNA processing > RNA modification > histidine-tRNA maturation > histidine-tRNA guanylyltransferase (ICA) (2):
- Horvu_MOREX_3H01G212800
- Horvu_MOREX_5H01G097400
